Target: Sgcd
Organism: Mus musculus (translated from human by orthology)
Evidence: text mining, prediction, high-throughput screens or automatic expansion of pathway diagrams; not curated as such by hand
Identifier: P82347
Protein name: Delta-sarcoglycan

Text-mined or predicted regulation:
Transcription factors without a cited paper, each regulates transcription of Sgcd: Arnt, Nme2, Sox11, Tp73 [ReMap, DoRothEA confidence D]; Cebpa, Ctcf, Egr1, Foxa1, Gata3, Hnf4a, Runx1 [PAZAR, DoRothEA confidence D]; Max [ENCODE-distal]; Mitf [ARACNe-GTEx, PAZAR, DoRothEA confidence D]